AMP biosynthesis via de novo pathway in Halomonas elongata DSM 2581

Class: Purine metabolism. Proteins placed by automatic annotation (unreviewed entries).

Sub-pathway: AMP from IMP
Step 1 of 2: adenylosuccinate synthase (EC 6.3.4.4). Genes: purA (HELO_3359, E1V673)
  IMP + L-aspartate + GTP = N(6)-(1,2-dicarboxyethyl)-AMP + GDP + phosphate + 2 H(+) [RHEA:15753]
Step 2 of 2: adenylosuccinate lyase (EC 4.3.2.2). Genes: purB (HELO_3067, E1V4L3)
  (2S)-2-[5-amino-1-(5-phospho-beta-D-ribosyl)imidazole-4-carboxamido]succinate = 5-amino-1-(5-phospho-beta-D-ribosyl)imidazole-4-carboxamide + fumarate [RHEA:23920]
  N(6)-(1,2-dicarboxyethyl)-AMP = fumarate + AMP [RHEA:16853]
